Exchange/demand reaction in Prevotella melaninogenica D18
Subsystem of AGORA2 Prevotella melaninogenica D18, a genome-scale metabolic model of Prevotella melaninogenica D18, version 2.01. It holds 129 reactions and 114 genes.
Reactions are grouped by the subsystem they have in other AGORA2 strains.

- ATP + Water => ADP + proton + hydrogenphosphate in the cytoplasm. Demand for ATP, Cytosolic, no gene assigned.
- => DNA replication in the cytoplasm. DNA replication, encoded by HMPREF0660_RS00335 and (HMPREF0660_RS04565 or HMPREF0660_RS06705) and HMPREF0660_RS01105 and (WP_036885723.1 or WP_004360034.1 or HMPREF0660_RS00675) and (HMPREF0660_RS06125 or WP_004360196.1) and HMPREF0660_RS11705 and HMPREF0660_RS08530 and (HMPREF0660_RS02440 or WP_004359225.1) and unknown genes and HMPREF0660_RS07290 and unknown genes and (HMPREF0660_RS03185 or WP_036885906.1) and (WP_004360853.1 or HMPREF0660_RS09135 or WP_004360497.1) and HMPREF0660_RS05720 and unknown gene and HMPREF0660_RS05865 and (HMPREF0660_RS01715 or WP_036886570.1 or HMPREF0660_RS08775) and unknown genes and HMPREF0660_RS09485 and unknown gene.
- => Protein biosynthesis in the cytoplasm. Protein biosynthesis, encoded by HMPREF0660_RS12295 and HMPREF0660_RS10520 and HMPREF0660_RS12325 and HMPREF0660_RS12410 and unknown gene and HMPREF0660_RS12485 and HMPREF0660_RS12265 and HMPREF0660_RS03860 and HMPREF0660_RS12395 and HMPREF0660_RS00755 and HMPREF0660_RS11560 and HMPREF0660_RS12400 and HMPREF0660_RS12305 and HMPREF0660_RS05035 and HMPREF0660_RS06455 and unknown gene and HMPREF0660_RS01865 and HMPREF0660_RS12315 and HMPREF0660_RS12285 and HMPREF0660_RS05000 and HMPREF0660_RS12385 and HMPREF0660_RS12300 and HMPREF0660_RS11920 and HMPREF0660_RS12340 and HMPREF0660_RS11625 and HMPREF0660_RS12290 and HMPREF0660_RS07625 and HMPREF0660_RS06725 and HMPREF0660_RS12310 and HMPREF0660_RS12335 and HMPREF0660_RS12275 and HMPREF0660_RS10285 and HMPREF0660_RS06460 and HMPREF0660_RS12390 and HMPREF0660_RS11190 and HMPREF0660_RS09925 and HMPREF0660_RS12075 and HMPREF0660_RS01255 and HMPREF0660_RS00760 and HMPREF0660_RS12255 and HMPREF0660_RS04515 and HMPREF0660_RS12345 and HMPREF0660_RS12355 and HMPREF0660_RS12280 and HMPREF0660_RS04795 and HMPREF0660_RS10515 and HMPREF0660_RS12270 and (HMPREF0660_RS03830 or WP_004359599.1) and HMPREF0660_RS11540 and unknown gene and HMPREF0660_RS12365 and unknown gene and HMPREF0660_RS03765 and HMPREF0660_RS00765 and HMPREF0660_RS11665 and HMPREF0660_RS12350 and HMPREF0660_RS12320 and HMPREF0660_RS00310 and HMPREF0660_RS05005 and HMPREF0660_RS06525 and HMPREF0660_RS11680 and HMPREF0660_RS11565 and HMPREF0660_RS05010 and unknown genes and HMPREF0660_RS12250 and HMPREF0660_RS07140 and (HMPREF0660_RS10830 or WP_004361260.1) and HMPREF0660_RS05105 and HMPREF0660_RS12330 and HMPREF0660_RS06280 and HMPREF0660_RS08465 and HMPREF0660_RS04510 and HMPREF0660_RS09820 and HMPREF0660_RS12360 and HMPREF0660_RS08895 and HMPREF0660_RS11555.
- => RNA transcription in the cytoplasm. RNA transcription, encoded by HMPREF0660_RS06100 and unknown gene and HMPREF0660_RS11545 and HMPREF0660_RS11550 and (HMPREF0660_RS07585 or WP_004360498.1) and unknown genes and HMPREF0660_RS00470 and (HMPREF0660_RS09935 or WP_004361045.1) and HMPREF0660_RS12405 and (WP_004360834.1 or WP_004359180.1 or HMPREF0660_RS09005 or HMPREF0660_RS05080 or HMPREF0660_RS02190) and (WP_004358974.1 or HMPREF0660_RS01400) and unknown gene.
Boundary reactions, cytoplasm, leaves the system: 4-Hydroxy-benzyl alcohol; 5-deoxyribose; Menaquinol 7; Menaquinol 8.
Boundary reactions, cytoplasm, both ways: 4,5-dihydroxy-2,3-pentanedione; Produced biomass; Peptidoglycan polymer (n-1 subunits).
Boundary reactions, extracellular, both ways: 1,2-Diacyl-sn-glycerol (dioctadecanoyl, n-C18:0); meso-2,6-Diaminoheptanedioate; 7-Aminoclonazepam; chenodeoxycholate; Tyr-194 of apo-glycogenin protein (primer for glycogen synthesis); Acetate; Adenosine; Adenosylcobalamin; L-alanine; 7-Amino Nitrozepam; L-arginine; Brivudine; (E)-5-(2-Bromovinyl)Uracil; calcium(2+); Cob(I)alamin; Cob(II)alamin; Cadmium; Chloramphenicol; Cholate; Chloride; Carbon dioxide; Co2+; chromate; Cu2+; Cytidine; Clonazepam; 2-deoxyadenosine; deoxycholic acid; Deoxycytidine; Dextrin; Gemcitabine; 2,2-Difluorodeoxyuridine; glycochenodeoxycholate; Deoxyguanosine; Deoxyinosine; Deoxyuridine; Fe2+; Fe3+; Formate; D-Fructose; Fumarate; D-Galactose; glycolaldehyde; glycocholate; D-glucose; Glycine; Glycerol; glycogen, structure 2 (glycogenin-1,6-{7[1,4-Glc], 4[1,4-Glc]}); glycogen, structure 4 (glycogenin-1,6-{2[1,4-Glc], [1,4-Glc]}); glycogen, structure 5 (glycogenin-2[1,4-Glc]); Guanosine; Oxidized glutathione; proton; Water; Hydrogen sulfide; Hg2+; L-histidine; Hypoxanthine; L-isoleucine; Inosine; Chicory inulin; Isobutyrate, 2-Methylpropanoate; Isocaproate; Isovalerate, 3-Methylbutanoate; potassium; D-lactate; Lactulose; Lactose; L-leucine; L-lysine; Maltose; D-Mannose; mannotriose (beta-1,4); D-Methionine; L-methionine; L-methionine-R-sulfoxide; L-Methionine Sulfoxide; magnesium; Mn2+; Menaquinone 7; Menaquinone 8; Sodium; Nitrosochloramphenicol; Ammonium; Nitrite; Nitrazepam, Benzalin, Neozepam; O2; Lead; L-phenylalanine; Protoheme; hydrogenphosphate; L-proline; Putrescine; Raffinose; L-serine; Siroheme; sulfate; Spermidine; Sorivudine; starch, structure 1 (1,6-{7[1,4-Glc], 4[1,4-Glc]}); starch, structure 2 (1,6-{2[1,4-Glc], [1,4-Glc]}); Stachyose; Succinate; Sucrose; Taurine; taurocholate; taurochenodeoxycholate; Taurodeoxycholic acid; L-threonine; Thymidine; L-tryptophan; thiosulfate(2-); L-tyrosine; uracil; Uridine; L-valine; Xanthine; Zinc.

Genes: HMPREF0660_RS00335, HMPREF0660_RS04565, HMPREF0660_RS06705, HMPREF0660_RS01105, WP_036885723.1, WP_004360034.1, HMPREF0660_RS00675, HMPREF0660_RS06125, WP_004360196.1, HMPREF0660_RS11705, HMPREF0660_RS08530, HMPREF0660_RS02440, WP_004359225.1, HMPREF0660_RS07290, HMPREF0660_RS03185, WP_036885906.1, WP_004360853.1, HMPREF0660_RS09135, WP_004360497.1, HMPREF0660_RS05720, HMPREF0660_RS05865, HMPREF0660_RS01715, WP_036886570.1, HMPREF0660_RS08775, HMPREF0660_RS09485, HMPREF0660_RS12295, HMPREF0660_RS10520, HMPREF0660_RS12325, HMPREF0660_RS12410, HMPREF0660_RS12485, HMPREF0660_RS12265, HMPREF0660_RS03860, HMPREF0660_RS12395, HMPREF0660_RS00755, HMPREF0660_RS11560, HMPREF0660_RS12400, HMPREF0660_RS12305, HMPREF0660_RS05035, HMPREF0660_RS06455, HMPREF0660_RS01865, HMPREF0660_RS12315, HMPREF0660_RS12285, HMPREF0660_RS05000, HMPREF0660_RS12385, HMPREF0660_RS12300, HMPREF0660_RS11920, HMPREF0660_RS12340, HMPREF0660_RS11625, HMPREF0660_RS12290, HMPREF0660_RS07625, HMPREF0660_RS06725, HMPREF0660_RS12310, HMPREF0660_RS12335, HMPREF0660_RS12275, HMPREF0660_RS10285, HMPREF0660_RS06460, HMPREF0660_RS12390, HMPREF0660_RS11190, HMPREF0660_RS09925, HMPREF0660_RS12075, HMPREF0660_RS01255, HMPREF0660_RS00760, HMPREF0660_RS12255, HMPREF0660_RS04515, HMPREF0660_RS12345, HMPREF0660_RS12355, HMPREF0660_RS12280, HMPREF0660_RS04795, HMPREF0660_RS10515, HMPREF0660_RS12270, HMPREF0660_RS03830, WP_004359599.1, HMPREF0660_RS11540, HMPREF0660_RS12365, HMPREF0660_RS03765, HMPREF0660_RS00765, HMPREF0660_RS11665, HMPREF0660_RS12350, HMPREF0660_RS12320, HMPREF0660_RS00310, HMPREF0660_RS05005, HMPREF0660_RS06525, HMPREF0660_RS11680, HMPREF0660_RS11565, HMPREF0660_RS05010, HMPREF0660_RS12250, HMPREF0660_RS07140, HMPREF0660_RS10830, WP_004361260.1, HMPREF0660_RS05105, HMPREF0660_RS12330, HMPREF0660_RS06280, HMPREF0660_RS08465, HMPREF0660_RS04510, HMPREF0660_RS09820, HMPREF0660_RS12360, HMPREF0660_RS08895, HMPREF0660_RS11555, HMPREF0660_RS06100, HMPREF0660_RS11545, HMPREF0660_RS11550, HMPREF0660_RS07585, WP_004360498.1, HMPREF0660_RS00470, HMPREF0660_RS09935, WP_004361045.1, HMPREF0660_RS12405, WP_004360834.1, WP_004359180.1, HMPREF0660_RS09005, HMPREF0660_RS05080, HMPREF0660_RS02190, WP_004358974.1, HMPREF0660_RS01400